Organism: Kocuria coralli. Proteins placed by automatic annotation (unreviewed entries).

Member: pyridoxal 5'-phosphate synthase (glutamine hydrolyzing) (EC 4.3.3.6). Genes: pdxS (FCK90_09670, A0A5J5KWR9)
  aldehydo-D-ribose 5-phosphate + D-glyceraldehyde 3-phosphate + L-glutamine = pyridoxal 5'-phosphate + L-glutamate + phosphate + 3 H2O + H(+) [RHEA:31507]
Member: pyridoxal 5'-phosphate synthase (glutamine hydrolyzing) (EC 4.3.3.6); glutaminase (EC 3.5.1.2). Genes: pdxT (FCK90_09685, A0A5J5KYF8)
  aldehydo-D-ribose 5-phosphate + D-glyceraldehyde 3-phosphate + L-glutamine = pyridoxal 5'-phosphate + L-glutamate + phosphate + 3 H2O + H(+) [RHEA:31507]
  L-glutamine + H2O = L-glutamate + NH4(+) [RHEA:15889]

Pathway: pyridoxal 5'-phosphate biosynthesis (cofactor biosynthesis) in Kocuria coralli.
